One subsystem of 2781983.3 (emmamglass/ProbioticsAndWomensHealth), a genome-scale metabolic model of Brachybacterium epidermidis: 3 reactions and 4 genes.
The model file names no subsystems; reactions are grouped by the subsystem or pathway that their identifiers have in BiGG, VMH, KEGG or MetaCyc, so a group may be only a fragment of its pathway.
The model names genes by KEGG entries, such as bsau:DWV08_01645. These are probably homologs, not this organism's own genes.

reaction | equation | compartment | EC | gene rule | PMID
Acetate Kinase (Ec:2.7.2.1) | ATP + Acetate <-> Acetylphosphate + ADP | cytosol | 2.7.2.1, 2.7.2.15 | bsau:DWV08_01645 | -
Acetyl-Coa:Phosphate Acetyltransferase | Phosphate + Acetyl-CoA <-> CoA + Acetylphosphate | cytosol | 2.3.1.8 | brx:BH708_18180 | -
(5-L-Glutamyl)-Peptide:Taurine 5-Glutamyltransferase | Taurine + (5-L-Glutamyl)-peptide <-> 5-Glutamyl-taurine + Peptide | cytosol | 2.3.2.2 | kra:Krad_0148 or amd:AMED_0106 | -

Subsystem: Taurine and hypotaurine metabolism